Thiamine metabolism in unclassified Catabacter (metagenomic species pangenome msp_0613)
Subsystem of Gut microbiome atlas model msp_0613, a genome-scale metabolic model of unclassified Catabacter (metagenomic species pangenome msp_0613). It holds 9 reactions.
The model file names no subsystems; reactions are grouped by the subsystem or pathway that their identifiers have in BiGG, VMH, KEGG or MetaCyc, so a group may be only a fragment of its pathway.

1. ATP:4-amino-5-hydroxymethyl-2-methylpyrimidine 5-phosphotransferase (rxn02484), EC 2.7.1.49
   ATP + Toxopyrimidine -> ADP + 4-Amino-5-phosphomethyl-2-methylpyrimidine  (cytosol)

2. ATP:4-amino-2-methyl-5-phosphomethylpyrimidine phosphotransferase (rxn03108), EC 2.7.4.7
   ATP + 4-Amino-5-phosphomethyl-2-methylpyrimidine <-> ADP + 4-Amino-2-methyl-5-diphosphomethylpyrimidine  (cytosol)

3. 2-Methyl-4-amino-5-hydroxymethylpyrimidine-diphosphate:4-methyl-5- (rxn02305), EC 2.5.1.3
   H+ + 4-Methyl-5--2-phosphoethyl-thiazole + 4-Amino-2-methyl-5-diphosphomethylpyrimidine <-> PPi + Thiamine phosphate  (cytosol)

4. thiamin phosphatase, extracellular (rxn01539), EC 3.1.3.-, 3.1.3.2
   H2O + Thiamine phosphate -> Phosphate + H+ + Thiamin  (cytosol)

5. ATP:thiamin pyrophosphotransferase (rxn00440), EC 2.7.6.2
   ATP + Thiamin -> AMP + TPP  (cytosol)

6. ATP:thiamin pyrophosphotransferase (rxn00437), EC 2.7.4.15, 2.7.6.2
   ATP + TPP <-> ADP + Thiamin triphosphate  (cytosol)

7. ATP:4-methyl-5-(2-hydroxyethyl)-thiazole 2-phosphotransferase (rxn03075), EC 2.7.1.50
   ATP + 4-Methyl-5--2-hydroxyethyl-thiazole -> ADP + 4-Methyl-5--2-phosphoethyl-thiazole  (cytosol)

8. 1-Deoxy-D-xylulose-5-phosphate pyruvate-lyase (carboxylating) (rxn03909), EC 2.2.1.7
   Pyruvate + H+ + Glyceraldehyde3-phosphate -> CO2 + 1-deoxy-D-xylulose5-phosphate  (cytosol)

9. L-cysteine:[ThiI] sulfurtransferase (rxn07292), EC 2.8.1.7
   L-Cysteine + C15811 <-> L-Alanine + C15812  (cytosol)